# RNA processing > RNA modification > tRNA methylation > tRNA guanosine-methyltransferase (TRM1)

Organism: Carpinus fangiana
Source: MapMan bin assignment (PLAZA 5.0)

Genes assigned to this bin (1):
- Cfa007687

Identifier: 16.5.7.6
Parent bin: RNA processing > RNA modification > tRNA methylation
